Pathway: Carbon fixation pathways in prokaryotes - Methylocystis bryophila
KEGG pathway mbry00720
Organism: Methylocystis bryophila (Prokaryotes > Bacteria > Alphaproteobacteria > Methylocystis)
The steps and any description are KEGG's general ones. This genome's genes are matched to them by orthology.
Class: Metabolism > Energy metabolism

Phosphate acetyltransferase-acetate kinase pathway, acetyl-CoA => acetate (module M00579, complete in this genome):
1) Acetyl-CoA <=> Acetyl phosphate. Acetyl-CoA + Orthophosphate <=> CoA + Acetyl phosphate (R00230, EC 2.3.1.8). Catalysed by phosphate acetyltransferase: B1812_05185.
2) Acetyl phosphate <=> Acetate. ATP + Acetate <=> ADP + Acetyl phosphate (R00315, EC 2.7.2.1). Catalysed by acetate kinase: B1812_12045.

Reductive citrate cycle (Arnon-Buchanan cycle) (module M00173, partly present):
1) Acetyl-CoA => Pyruvate. Reaction R01196 or R10866. No gene is listed for this step.
2) Pyruvate => Phosphoenolpyruvate. ATP + Pyruvate + H2O <=> AMP + Phosphoenolpyruvate + Orthophosphate (R00199, EC 2.7.9.2). Catalysed by pyruvate, water dikinase: B1812_18215. Alternatively: ATP + Pyruvate + Orthophosphate <=> AMP + Phosphoenolpyruvate + Diphosphate (R00206, EC 2.7.9.1). Catalysed by pyruvate, orthophosphate dikinase: B1812_03055.
3) Phosphoenolpyruvate => Oxaloacetate. Orthophosphate + Oxaloacetate <=> H2O + Phosphoenolpyruvate + CO2 (R00345, EC 4.1.1.31). Catalysed by phosphoenolpyruvate carboxylase: B1812_17540, B1812_20705.
4) Oxaloacetate => (S)-Malate. (S)-Malate + NAD+ <=> Oxaloacetate + NADH + H+ (R00342, EC 1.1.1.37). Catalysed by malate dehydrogenase: B1812_20510.
5) (S)-Malate <=> Fumarate. (S)-Malate <=> Fumarate + H2O (R01082, EC 4.2.1.2). Catalysed by fumarate hydratase, class II: B1812_08770, B1812_10650.
6) Fumarate <=> Succinate. Quinone + Succinate <=> Hydroquinone + Fumarate (R02164, EC 1.3.5.1). Catalysed by succinate dehydrogenase flavoprotein subunit: B1812_14595; succinate dehydrogenase iron-sulfur subunit: B1812_04995; succinate dehydrogenase cytochrome b subunit: B1812_14585.
7) Succinate => Succinyl-CoA. ATP + Succinate + CoA <=> ADP + Orthophosphate + Succinyl-CoA (R00405, EC 6.2.1.5). Catalysed by succinyl-CoA synthetase alpha subunit: B1812_11090; succinyl-CoA synthetase beta subunit: B1812_02340.
8) Succinyl-CoA => 2-Oxoglutarate. Reaction R01197. No gene is listed for this step.
9) 2-Oxoglutarate => Isocitrate. Isocitrate + NADP+ <=> 2-Oxoglutarate + CO2 + NADPH + H+ (R00267, EC 1.1.1.42). Catalysed by isocitrate dehydrogenase: B1812_14835.
10) Isocitrate => cis-Aconitate. Isocitrate <=> cis-Aconitate + H2O (R01900, EC 4.2.1.3). Catalysed by aconitate hydratase A / 2-methylisocitrate dehydratase: B1812_09145, B1812_09255.
11) cis-Aconitate => Citrate. Citrate <=> cis-Aconitate + H2O (R01325, EC 4.2.1.3). Catalysed by aconitate hydratase A / 2-methylisocitrate dehydratase: B1812_09145, B1812_09255.
12) Citrate => (3S)-Citryl-CoA. Reaction R01322. No gene is listed for this step.
13) (3S)-Citryl-CoA => Oxaloacetate + Acetyl-CoA. Reaction R00354. No gene is listed for this step.

Further reactions:
- Acetyl-CoA => Malonyl-CoA. ATP + Acetyl-CoA + HCO3- <=> ADP + Orthophosphate + Malonyl-CoA (R00742, EC 6.4.1.2). Catalysed by acetyl-CoA carboxylase, biotin carboxylase subunit: B1812_04050; acetyl-CoA carboxylase carboxyl transferase subunit alpha: B1812_16160; acetyl-CoA carboxylase carboxyl transferase subunit beta: B1812_11145; acetyl-CoA carboxylase biotin carboxyl carrier protein: B1812_04055.
- (S)-Methylmalonyl-CoA => (R)-Methylmalonyl-CoA. (R)-Methylmalonyl-CoA <=> (S)-Methylmalonyl-CoA (R02765, EC 5.1.99.1). Catalysed by methylmalonyl-CoA/ethylmalonyl-CoA epimerase: B1812_01100.
- (R)-Methylmalonyl-CoA <=> Succinyl-CoA (R00833, EC 5.4.99.2). Catalysed by methylmalonyl-CoA mutase: B1812_09640, B1812_11465.
- L-Malyl-CoA <=> Acetyl-CoA + Glyoxylate (R00473, EC 4.1.3.24). Catalysed by malyl-CoA/(S)-citramalyl-CoA lyase: B1812_00060, B1812_17545.
- Propanoyl-CoA => L-erythro-3-Methylmalyl-CoA. Propanoyl-CoA + Glyoxylate <=> L-erythro-3-Methylmalyl-CoA (R00934, EC 4.1.3.24). Catalysed by malyl-CoA/(S)-citramalyl-CoA lyase: B1812_00060, B1812_17545.
- L-erythro-3-Methylmalyl-CoA => 2-Methylfumaryl-CoA. L-erythro-3-Methylmalyl-CoA <=> 2-Methylfumaryl-CoA + H2O (R05076, EC 4.2.1.148). Catalysed by 2-methylfumaryl-CoA hydratase: B1812_00605.
- (3S)-Citramalyl-CoA <=> Acetyl-CoA + Pyruvate (R00237, EC 4.1.3.25). Catalysed by malyl-CoA/(S)-citramalyl-CoA lyase: B1812_00060, B1812_17545.
- Acetoacetyl-CoA => Acetyl-CoA. 2 Acetyl-CoA <=> CoA + Acetoacetyl-CoA (R00238, EC 2.3.1.9). Catalysed by acetyl-CoA C-acetyltransferase: B1812_02625, B1812_13220, B1812_16415.
- Formate + Tetrahydrofolate => 10-Formyltetrahydrofolate. Tetrahydrofolate + Formate + ATP <=> ADP + Orthophosphate + 10-Formyltetrahydrofolate (R00943, EC 6.3.4.3). Catalysed by formate--tetrahydrofolate ligase: B1812_17500.
- 10-Formyltetrahydrofolate => 5,10-Methenyltetrahydrofolate. 5,10-Methenyltetrahydrofolate + H2O <=> 10-Formyltetrahydrofolate + H+ (R01655, EC 3.5.4.9). Catalysed by methylenetetrahydrofolate dehydrogenase (NADP+) / methenyltetrahydrofolate cyclohydrolase: B1812_11370; methenyltetrahydrofolate cyclohydrolase: B1812_17520.
- 5,10-Methenyltetrahydrofolate => 5,10-Methylenetetrahydrofolate. 5,10-Methylenetetrahydrofolate + NADP+ <=> 5,10-Methenyltetrahydrofolate + NADPH (R01220, EC 1.5.1.5). Catalysed by methylenetetrahydrofolate dehydrogenase (NADP+) / methenyltetrahydrofolate cyclohydrolase: B1812_11370.
- 5,10-Methylenetetrahydrofolate => 5-Methyltetrahydrofolate. 5-Methyltetrahydrofolate + NAD+ <=> 5,10-Methylenetetrahydrofolate + NADH + H+ (R07168, EC 1.5.1.54). Catalysed by methylenetetrahydrofolate reductase (NADH): B1812_03985.
- Acetate => Acetyl-CoA. ATP + Acetate + CoA <=> AMP + Diphosphate + Acetyl-CoA (R00235, EC 6.2.1.1). Catalysed by acetyl-CoA synthetase: B1812_11570.

Modules complete in this genome:
- Phosphate acetyltransferase-acetate kinase pathway, acetyl-CoA => acetate (M00579)
